RNA processing > pre-mRNA splicing
Triticum dicoccoides, MapMan bin assignment (PLAZA 5.0)

Identifier: 16.2
Parent bin: RNA processing
Child terms with annotated genes: RNA processing > pre-mRNA splicing > U2-type-intron-specific major spliceosome (132); RNA processing > pre-mRNA splicing > U1/U2/U4/U5-associated Sm accessory ribonucleoprotein complex (24); RNA processing > pre-mRNA splicing > U6-associated LSm accessory ribonucleoprotein complex (19); RNA processing > pre-mRNA splicing > U12-type-intron-specific minor spliceosome (22); RNA processing > pre-mRNA splicing > spliceosome-associated non-snRNP MOS4-associated complex (MAC) (49); RNA processing > pre-mRNA splicing > spliceosome-associated non-snRNP factor activities (52); RNA processing > pre-mRNA splicing > spliceosome assembly and disassembly (35); RNA processing > pre-mRNA splicing > intron-lariat-RNA degrading (2)

RNA processing > pre-mRNA splicing > U2-type-intron-specific major spliceosome (132):
- LOC119267180 (DEAD-box ATP-dependent RNA helicase 20)
- LOC119268050 (splicing factor 3B subunit 4-like)
- LOC119268635 (splicing factor U2af small subunit B-like)
- LOC119268800 (splicing factor SF3a60 homolog)
- LOC119269635 (pre-mRNA-processing protein 40C-like)
- LOC119270019 (DEAD-box ATP-dependent RNA helicase 30-like)
- LOC119270614 (protein STABILIZED1-like)
- LOC119271283 (U1 small nuclear ribonucleoprotein 70 kDa-like)
- LOC119272293 (protein RRC1-like)
- LOC119275798 (probable splicing factor 3A subunit 1)
- LOC119276498 (splicing factor U2af small subunit B-like)
- LOC119276748 (splicing factor SF3a60 homolog)
- LOC119278047 (DEAD-box ATP-dependent RNA helicase 30-like)
- LOC119279512 (probable splicing factor 3A subunit 1)
- LOC119285177 (J domain-containing protein spf31-like)
- LOC119286044 (splicing factor U2af large subunit B-like)
- LOC119287353 (U2 small nuclear ribonucleoprotein A'-like)
- LOC119287454 (putative RNA-binding protein Luc7-like 2)
- LOC119287647 (uncharacterized protein At4g14342)
- LOC119287869 (protein RDM16-like)
- LOC119289805 (uncharacterized protein At4g14342-like)
- LOC119290580 (U4/U6 small nuclear ribonucleoprotein Prp31 homolog)
- LOC119290923 (J domain-containing protein spf31-like)
- LOC119291921 (splicing factor U2af small subunit B-like)
- LOC119295751 (splicing factor U2af large subunit B)
- LOC119296376 (U2 small nuclear ribonucleoprotein B''-like)
- LOC119301424 (pre-mRNA-processing-splicing factor 8A-like)
- LOC119302054 (splicing factor U2af small subunit A-like)
- LOC119309196 (pre-mRNA-processing-splicing factor 8A-like)
- LOC119310854 (splicing factor U2af small subunit A-like)
- LOC119312795 (putative RNA-binding protein Luc7-like 2)
- LOC119313061 (luc7-like protein 3)
- LOC119315124 (spliceosome-associated protein 130 A-like)
- LOC119315223 (splicing factor 3B subunit 1-like)
- LOC119316269 (protein RRC1-like)
- LOC119316821 (U1 small nuclear ribonucleoprotein C-1-like)
- LOC119317058 (protein LUC7-like)
- LOC119317740 (H/ACA ribonucleoprotein complex subunit 2-like protein)
- LOC119319442 (pre-mRNA-processing factor 39-like)
- LOC119322400 (spliceosome-associated protein 130 A-like)
- LOC119322723 (H/ACA ribonucleoprotein complex subunit 2-like protein)
- LOC119323531 (splicing factor 3B subunit 1-like)
- LOC119323688 (pre-mRNA-processing protein 40A-like)
- LOC119323884 (putative RNA-binding protein Luc7-like 2)
- LOC119324560 (protein RRC1-like)
- LOC119326607 (U1 small nuclear ribonucleoprotein A-like)
- LOC119327997 (110 kDa U5 small nuclear ribonucleoprotein component CLO-like)
- LOC119330188 (RNA-binding protein 25-like)
- LOC119330356 (U1 small nuclear ribonucleoprotein 70 kDa-like)
- LOC119331076 (splicing factor SF3a60 homolog)
- LOC119332253 (pre-mRNA-processing-splicing factor 8A-like)
- LOC119332341 (splicing factor 3B subunit 4-like)
- LOC119333614 (pre-mRNA-processing protein 40C-like)
- LOC119336880 (luc7-like protein 3)
- LOC119336887 (survival of motor neuron-related-splicing factor 30-like)
- LOC119337734 (RNA-binding protein 25-like)
- LOC119340345 (pre-mRNA-processing-splicing factor 8A)
- LOC119349087 (uncharacterized protein At4g14342)
- LOC119349388 (U4/U6 small nuclear ribonucleoprotein Prp31 homolog)
- LOC119354958 (splicing factor-like protein 1)
- LOC119361843 (U4/U6 small nuclear ribonucleoprotein Prp31 homolog)
- LOC119363457 (uncharacterized LOC119363457)
- LOC119368829 (U1 small nuclear ribonucleoprotein 70 kDa-like)
- TRIDC1AG014650
- TRIDC1AG016860
- TRIDC1AG024630
- TRIDC1AG049040
- TRIDC1BG029760
- TRIDC1BG031020
- TRIDC1BG032540
- TRIDC1BG033960
- TRIDC1BG055700
- TRIDC1BG067430
- TRIDC2AG022360
- TRIDC2AG029310
- TRIDC2AG069220
- TRIDC2AG069490
- TRIDC2AG077650
- TRIDC2AG079010
- TRIDC2BG020260
- TRIDC2BG025830
- TRIDC2BG039620
- TRIDC2BG043840
- TRIDC2BG074920
- TRIDC2BG075080
- TRIDC2BG085590
- TRIDC3AG010520
- TRIDC3AG045560
- TRIDC3AG071520
- TRIDC3BG014280
- TRIDC3BG060770
- TRIDC3BG081790
- TRIDC4AG010230
- TRIDC4AG012130
- TRIDC4AG015880
- TRIDC4AG023340
- TRIDC4AG026070
- TRIDC4AG055250
- TRIDC4AG060530
- TRIDC4AG068100
- TRIDC4BG024300
- TRIDC4BG026060
- TRIDC4BG038270
- TRIDC4BG040350
- TRIDC4BG055280
- TRIDC5AG027640
- TRIDC5AG053530
- TRIDC5AG066850
- TRIDC5AG071250
- TRIDC5BG000460
- TRIDC5BG002670
- TRIDC5BG029070
- TRIDC5BG057540
- TRIDC5BG071880
- TRIDC5BG081110
- TRIDC6AG003450
- TRIDC6AG060120
- TRIDC6BG005660
- TRIDC6BG035440
- TRIDC6BG061590
- TRIDC6BG073500
- TRIDC7AG002500
- TRIDC7AG009380
- TRIDC7AG045110
- TRIDC7AG053080
- TRIDC7AG069910
- TRIDC7AG078070
- TRIDC7BG010210
- TRIDC7BG037510
- TRIDC7BG045650
- TRIDC7BG045680
- TRIDC7BG064370

RNA processing > pre-mRNA splicing > U1/U2/U4/U5-associated Sm accessory ribonucleoprotein complex (24):
LOC119278887, LOC119292354, LOC119328144, LOC119337594, LOC119354561, LOC119355444, LOC119363739, LOC119364565, RUXF, TRIDC2AG021760, TRIDC2BG026270, TRIDC3AG073200, TRIDC4AG065300, TRIDC4BG060470, TRIDC5AG075140, TRIDC5AG078210, TRIDC6AG011490, TRIDC6AG021120, TRIDC6AG032030, TRIDC6BG015620, TRIDC6BG036850, TRIDC7AG005000, TRIDC7AG069290, TRIDC7BG063710

RNA processing > pre-mRNA splicing > U6-associated LSm accessory ribonucleoprotein complex (19):
- TRIDC7AG042160
- LOC119331132 (sm-like protein LSM7)
- TRIDC3BG028150
- TRIDC2BG080800
- TRIDC1AG040710
- TRIDC1AG036620
- TRIDC1BG046330
- LOC119354972 (U6 snRNA-associated Sm-like protein LSm6)
- LOC119337252 (sm-like protein LSM7)
- LOC119364402 (sm-like protein LSM1B)
- LOC119364108 (U6 snRNA-associated Sm-like protein LSm6)
- LOC119277722 (sm-like protein LSM3B)
- LOC119355268 (sm-like protein LSM1B)
- LOC119349869 (sm-like protein LSM8)
- TRIDC7BG033290
- TRIDC1BG041610
- TRIDC3AG024440
- LOC119269706 (sm-like protein LSM3A)
- TRIDC2AG074130

RNA processing > pre-mRNA splicing > U12-type-intron-specific minor spliceosome (22):
LOC119267654 LOC119270699 LOC119275520 LOC119354900 LOC119356694 LOC119362581 LOC119364033 TRIDC1BG030820 TRIDC2AG015340 TRIDC2AG041410 TRIDC2AG062640 TRIDC2BG034290 TRIDC2BG075070 TRIDC3AG022500 TRIDC3BG027650 TRIDC5AG044550 TRIDC5AG051070 TRIDC5BG048410 TRIDC5BG065350 TRIDC6AG012280 TRIDC6BG003000 TRIDC6BG017560

RNA processing > pre-mRNA splicing > spliceosome-associated non-snRNP MOS4-associated complex (MAC) (49):
LOC119267921 LOC119269653 LOC119275792 LOC119277664 LOC119281327 LOC119282730 LOC119285809 LOC119287896 LOC119290967 LOC119291997 LOC119302499 LOC119303630 LOC119304091 LOC119310946 LOC119311183 LOC119320382 LOC119323285 LOC119329663 LOC119330058 LOC119332279 LOC119333322 LOC119334500 LOC119336881 LOC119337120 LOC119339905
LOC119341207 LOC119345936 LOC119353577 LOC119362742 TRIDC1AG022530 TRIDC1AG046910 TRIDC1BG027250 TRIDC2AG026190 TRIDC3AG024390 TRIDC3BG028110 TRIDC4AG011280 TRIDC4AG025020 TRIDC4BG026010 TRIDC4BG027160 TRIDC4BG032130 TRIDC5BG069580 TRIDC6AG014210 TRIDC6AG033220 TRIDC6AG047380 TRIDC6BG020850 TRIDC6BG055370 TRIDC7AG008480 TRIDC7AG017570 TRIDC7BG012090

RNA processing > pre-mRNA splicing > spliceosome-associated non-snRNP factor activities (52):
- LOC119268406 (polypyrimidine tract-binding protein homolog 1-like)
- LOC119286087 (filaggrin-like)
- TRIDC5AG046740
- LOC119336959 (serine/arginine-rich splicing factor RSZ21A)
- TRIDC2BG016330
- TRIDC7AG011410
- LOC119303618 (serine/arginine-rich splicing factor RS2Z33-like)
- LOC119296162 (serine/arginine-rich SC35-like splicing factor SCL28)
- LOC119275987 (suppressor of mec-8 and unc-52 protein homolog 1-like)
- LOC119336711 (pre-mRNA-splicing factor SLU7-like)
- LOC119331021 (polypyrimidine tract-binding protein homolog 1-like)
- TRIDC7BG026620
- LOC119285789 (polypyrimidine tract-binding protein homolog 1-like)
- LOC119353689 (serine/arginine-rich SC35-like splicing factor SCL33)
- TRIDC5AG000690
- TRIDC6AG052490
- LOC119276674 (serine/arginine-rich-splicing factor SR34-like)
- LOC119339968 (polypyrimidine tract-binding protein homolog 1-like)
- TRIDC4AG063820
- LOC119271759 (serine/arginine-rich splicing factor RS2Z33-like)
- LOC119287072 (serine/arginine-rich SC35-like splicing factor SCL30)
- LOC119361723 (serine/arginine-rich splicing factor RS2Z32-like)
- TRIDC7AG035480
- LOC119322896 (serine/arginine-rich splicing factor RSZ23-like)
- TRIDC6BG061250
- TRIDC4BG063510
- LOC119267417 (serine/arginine-rich splicing factor RS2Z32-like)
- TRIDC4AG029630
- LOC119275303 (serine/arginine-rich splicing factor RS2Z32-like)
- TRIDC5AG078920
- LOC119311224 (proline-rich protein 36-like)
- LOC119352671 (serine/arginine-rich splicing factor RS31-like)
- TRIDC5BG000180
- TRIDC4BG007020
- LOC119307726 (serine/arginine-rich SC35-like splicing factor SCL30)
- LOC119317073 (serine/arginine-rich splicing factor RSZ23-like)
- LOC119294641 (serine/arginine-rich SC35-like splicing factor SCL30)
- TRIDC2AG013500
- LOC119296148 (polypyrimidine tract-binding protein homolog 1-like)
- LOC119268110 (suppressor of mec-8 and unc-52 protein homolog 1-like)
- LOC119328518 (serine/arginine-rich splicing factor RSZ21A)
- TRIDC4AG021520
- LOC119340629 (serine/arginine-rich splicing factor SR30-like)
- LOC119268751 (serine/arginine-rich-splicing factor SR34-like)
- TRIDC7AG006100
- LOC119276693 (serine/arginine-rich-splicing factor SR34-like)
- TRIDC4AG057500
- LOC119296073 (serine/arginine-rich-splicing factor SR34-like)
- LOC119331692 (pre-mRNA-splicing factor SLU7)
- LOC119285689 (serine/arginine-rich SC35-like splicing factor SCL28)
- LOC119295715 (uncharacterized protein DDB_G0283697-like)
- TRIDC4BG020760

RNA processing > pre-mRNA splicing > spliceosome assembly and disassembly (35):
LOC119284916, LOC119285487, LOC119287319, LOC119290642, LOC119292240, LOC119295350, LOC119307035, LOC119307402, LOC119319351, LOC119323050, LOC119337662, LOC119338092, LOC119349866, LOC119350927, LOC119354807, LOC119356427, LOC119363521, TRIDC1AG036680, TRIDC2AG020450, TRIDC2BG022010, TRIDC3AG029270, TRIDC3AG039510, TRIDC3BG017860, TRIDC3BG032590, TRIDC4AG042100,
TRIDC4BG006870, TRIDC4BG043210, TRIDC5AG007550, TRIDC5BG012950, TRIDC6AG056250, TRIDC6BG065730, TRIDC7AG019230, TRIDC7AG024980, TRIDC7AG041590, TRIDC7BG015300

RNA processing > pre-mRNA splicing > intron-lariat-RNA degrading (2):
LOC119286820, LOC119294897
